Selenocompound metabolism - Stanieria sp. NIES-3757
KEGG pathway stan00450
Organism: Stanieria sp. NIES-3757 (Prokaryotes > Bacteria > Cyanobacteriota > Stanieria)
Derived from the reference map by orthology, which does not show that the pathway is active here.
Class: Metabolism > Metabolism of other amino acids

[Reactions]
  L-Selenocysteine => L-Alanine + Hydrogen selenide. L-Selenocysteine + Reduced acceptor <=> Hydrogen selenide + L-Alanine + Acceptor (R03599, EC 4.4.1.16). Catalysed by cysteine desulfurase / selenocysteine lyase: STA3757_39660.
  Selenate => Adenylyl selenate. ATP + Selenate <=> Diphosphate + Adenylyl selenate (R04929, EC 2.7.7.4). Catalysed by sulfate adenylyltransferase: STA3757_21190.
  Selenohomocysteine => L-Selenomethionine. Selenohomocysteine + 5-Methyltetrahydropteroyltri-L-glutamate <=> L-Selenomethionine + Tetrahydropteroyltri-L-glutamate (R09365, EC 2.1.1.13). Catalysed by 5-methyltetrahydrofolate--homocysteine methyltransferase: metH (STA3757_17310).
  L-Selenomethionine => Selenomethionyl-tRNA(Met). ATP + L-Selenomethionine + tRNA(Met) <=> AMP + Diphosphate + Selenomethionyl-tRNA(Met) (R04773, EC 6.1.1.10). Catalysed by methionyl-tRNA synthetase: STA3757_24510.
  Selenite => Hydrogen selenide. Hydrogen selenide + 3 NADP+ + 3 H2O <=> Selenite + 3 NADPH + 5 H+ (R03596, EC 1.8.1.9). Catalysed by thioredoxin reductase (NADPH): STA3757_40710.
  Methylselenic acid => Methaneselenol. 2 NADPH + 2 H+ + Methylselenic acid <=> 2 NADP+ + 2 H2O + Methaneselenol (R09372, EC 1.8.1.9). Catalysed by thioredoxin reductase (NADPH): STA3757_40710.
